L-leucine biosynthesis in Burkholderia multivorans ATCC 17616

Class: Amino-acid biosynthesis. Proteins placed by automatic annotation (unreviewed entries).

Sub-pathway: L-leucine from 3-methyl-2-oxobutanoate
Step 1 of 4: 2-isopropylmalate synthase (EC 2.3.3.13). Genes: leuA (BMULJ_02766, A0A0H3KMB2)
  3-methyl-2-oxobutanoate + acetyl-CoA + H2O = (2S)-2-isopropylmalate + CoA + H(+) [RHEA:21524]
Step 2 of 4: 3-isopropylmalate dehydratase (EC 4.2.1.33). Genes: leuC (BMULJ_03881, A0A0H3KQ48)
  (2R,3S)-3-isopropylmalate = (2S)-2-isopropylmalate [RHEA:32287]
Step 4 of 4: branched-chain-amino-acid transaminase (EC 2.6.1.42). Genes: ilvE (BMULJ_02593, A0A0H3KHA8)
  L-leucine + 2-oxoglutarate = 4-methyl-2-oxopentanoate + L-glutamate [RHEA:18321]
  L-isoleucine + 2-oxoglutarate = (S)-3-methyl-2-oxopentanoate + L-glutamate [RHEA:24801]
  L-valine + 2-oxoglutarate = 3-methyl-2-oxobutanoate + L-glutamate [RHEA:24813]
